Organism: Oryza brachyantha. Proteins placed by automatic annotation (unreviewed entries).

Other members. Genes: LOC102722471 (J3LKX2), OB03G16990 (J3LKX3), LOC102710582 (J3M1J7), LOC102711526 (J3M2I5), LOC102711798 (J3M2I6)

Pathway: spermine degradation (amine and polyamine degradation) in Oryza brachyantha.
